# Xylene degradation - Thiothrix unzii
KEGG pathway tun00622
Organism: Thiothrix unzii (Prokaryotes > Bacteria > other Gammaproteobacteria > Thiothrix)
Derived from the reference map by orthology, which does not show that the pathway is active here.
Only part of this genome's gene assignments is listed here.
Class: Metabolism > Xenobiotics biodegradation and metabolism

[Reactions]
2-Hydroxy-5-methyl-cis,cis-muconate <=> 2-Oxo-5-methyl-cis-muconate (R05389, EC 5.3.2.6). Catalysed by 4-oxalocrotonate tautomerase: J9260_01170.
